# Lipid metabolism > lipid degradation > triacylglycerol lipase activities > diacyl-/triacylglycerol lipase activities

Organism: Saccharum spontaneum
Source: MapMan bin assignment (PLAZA 5.0)

Lipid metabolism > lipid degradation > triacylglycerol lipase activities > diacyl-/triacylglycerol lipase activities > lipase (Patatin/SDP) (6):
Sspon.03G0005930-3D, Sspon.03G0005930-1A, Sspon.03G0005930-2C, Sspon.01G0031140-1P, Sspon.01G0031140-1A, Sspon.01G0031140-2D

Lipid metabolism > lipid degradation > triacylglycerol lipase activities > diacyl-/triacylglycerol lipase activities > lipase (LIP) (15):
- Sspon.08G0026090-1C
- Sspon.08G0019580-1B
- Sspon.05G0013400-2D
- Sspon.02G0050450-1C
- Sspon.05G0013360-2B
- Sspon.08G0016230-1A
- Sspon.05G0036150-1C
- Sspon.06G0002640-3C
- Sspon.08G0019570-2C
- Sspon.02G0050460-1C
- Sspon.05G0013360-1A
- Sspon.06G0002640-2B
- Sspon.06G0002640-1A
- Sspon.06G0002640-4D
- Sspon.05G0013400-1A

Lipid metabolism > lipid degradation > triacylglycerol lipase activities > diacyl-/triacylglycerol lipase activities > lipase (OBL) (11):
- Sspon.08G0011900-1A
- Sspon.08G0011900-1P
- Sspon.07G0026120-1B
- Sspon.07G0026120-1P
- Sspon.04G0002670-1A
- Sspon.08G0011900-3C
- Sspon.05G0001990-2D
- Sspon.08G0011900-2B
- Sspon.08G0011900-4D
- Sspon.05G0001990-1A
- Sspon.07G0026120-2D

Lipid metabolism > lipid degradation > triacylglycerol lipase activities > diacyl-/triacylglycerol lipase activities > lipase (ATGL) (3):
- Sspon.06G0015130-1A
- Sspon.06G0025350-1B
- Sspon.06G0025350-2D

Identifier: 5.7.1.2
Parent bin: Lipid metabolism > lipid degradation > triacylglycerol lipase activities
Child terms with annotated genes: Lipid metabolism > lipid degradation > triacylglycerol lipase activities > diacyl-/triacylglycerol lipase activities > lipase (Patatin/SDP) (6); Lipid metabolism > lipid degradation > triacylglycerol lipase activities > diacyl-/triacylglycerol lipase activities > lipase (LIP) (15); Lipid metabolism > lipid degradation > triacylglycerol lipase activities > diacyl-/triacylglycerol lipase activities > lipase (OBL) (11); Lipid metabolism > lipid degradation > triacylglycerol lipase activities > diacyl-/triacylglycerol lipase activities > lipase (ATGL) (3)
